# Lipopolysaccharide biosynthesis - Clostridium butyricum
KEGG pathway cbut00540
Organism: Clostridium butyricum (Prokaryotes > Bacteria > Clostridia > Clostridium)
Genes are placed on KEGG's reference pathway by orthology. The organism may not use every step.
Class: Metabolism > Glycan biosynthesis and metabolism

[Genes]
ATN24_16325: hypothetical protein [K00713; EC 2.4.1.-]
ATN24_06620: polymerase [K02847; EC 2.4.99.26]
